# Riboflavin metabolism - Thermosynechococcus vestitus
KEGG pathway tel00740
Organism: Thermosynechococcus vestitus (Prokaryotes > Bacteria > Cyanobacteriota > Thermosynechococcus)
Derived from the reference map by orthology, which does not show that the pathway is active here.
Class: Metabolism > Metabolism of cofactors and vitamins

## Riboflavin biosynthesis, plants and bacteria, GTP => riboflavin/FMN/FAD (module M00125, partly present)
(1) GTP => 2,5-Diamino-6-(5-phospho-D-ribosylamino)pyrimidin-4(3H)-one. GTP + 4 H2O <=> Formate + 2,5-Diamino-6-(5-phospho-D-ribosylamino)pyrimidin-4(3H)-one + 2 Orthophosphate (R00425, EC 3.5.4.25). Catalysed by 3,4-dihydroxy 2-butanone 4-phosphate synthase / GTP cyclohydrolase II: ribA (tlr1727).
(2) 2,5-Diamino-6-(5-phospho-D-ribosylamino)pyrimidin-4(3H)-one => 5-Amino-6-(5'-phosphoribosylamino)uracil. 2,5-Diamino-6-(5-phospho-D-ribosylamino)pyrimidin-4(3H)-one + H2O <=> 5-Amino-6-(5'-phosphoribosylamino)uracil + Ammonia (R03459, EC 3.5.4.26). Catalysed by diaminohydroxyphosphoribosylaminopyrimidine deaminase / 5-amino-6-(5-phosphoribosylamino)uracil reductase: ribD (tlr2152).
(3) 5-Amino-6-(5'-phosphoribosylamino)uracil => 5-Amino-6-(5'-phospho-D-ribitylamino)uracil. 5-Amino-6-(5'-phospho-D-ribitylamino)uracil + NADP+ <=> 5-Amino-6-(5'-phosphoribosylamino)uracil + NADPH + H+ (R03458, EC 1.1.1.193). Catalysed by diaminohydroxyphosphoribosylaminopyrimidine deaminase / 5-amino-6-(5-phosphoribosylamino)uracil reductase: ribD.
(4) 5-Amino-6-(5'-phospho-D-ribitylamino)uracil => 5-Amino-6-(1-D-ribitylamino)uracil. Reaction R07280. No gene is listed for this step.
(5) New starting compound: D-Ribulose 5-phosphate => L-3,4-Dihydroxybutan-2-one 4-phosphate. D-Ribulose 5-phosphate <=> L-3,4-Dihydroxybutan-2-one 4-phosphate + Formate (R07281, EC 4.1.99.12). Catalysed by 3,4-dihydroxy 2-butanone 4-phosphate synthase / GTP cyclohydrolase II: ribA.
(6) 5-Amino-6-(1-D-ribitylamino)uracil + L-3,4-Dihydroxybutan-2-one 4-phosphate => 6,7-Dimethyl-8-(D-ribityl)lumazine. 5-Amino-6-(1-D-ribitylamino)uracil + L-3,4-Dihydroxybutan-2-one 4-phosphate <=> 6,7-Dimethyl-8-(D-ribityl)lumazine + 2 H2O + Orthophosphate (R04457, EC 2.5.1.78). Catalysed by 6,7-dimethyl-8-ribityllumazine synthase: ribH (tlr0067).
(7) 6,7-Dimethyl-8-(D-ribityl)lumazine => Riboflavin. 2 6,7-Dimethyl-8-(D-ribityl)lumazine <=> Riboflavin + 5-Amino-6-(1-D-ribitylamino)uracil (R00066, EC 2.5.1.9). Catalysed by riboflavin synthase: ribC (tlr1686).
(8) Riboflavin => FMN. ATP + Riboflavin <=> ADP + FMN (R00549, EC 2.7.1.26). Catalysed by riboflavin kinase / FMN adenylyltransferase: ribF (tll1556).
(9) FMN => FAD. ATP + FMN <=> Diphosphate + FAD (R00161, EC 2.7.7.2). Catalysed by riboflavin kinase / FMN adenylyltransferase: ribF.

## Further reactions
* Dimethylallyl phosphate + Reduced FMN => Prenylated FMNH2. Dimethylallyl phosphate + Reduced FMN <=> Prenylated FMNH2 + Orthophosphate (R11225, EC 2.5.1.129). Catalysed by flavin prenyltransferase: ubiX (tll1031).
* Dimethylallyl diphosphate => Dimethylallyl phosphate. Dimethylallyl diphosphate + H2O <=> Dimethylallyl phosphate + Orthophosphate (R12896, EC 3.6.1.-). Catalysed by ADP-ribose diphosphatase: ORF_ID:tll0423 (tll0423).
